Organism: Brassica rapa
Source: MapMan bin assignment (PLAZA 5.0)

Genes assigned to this bin (3):
- BraA09t40875Z
- BraA07t30257Z
- BraA05t19024Z

MapMan bin: Cellular respiration > oxidative phosphorylation > NADH dehydrogenase complex > non-core modules > component NduFS5
Identifier: 2.4.1.4.4
Parent bin: Cellular respiration > oxidative phosphorylation > NADH dehydrogenase complex > non-core modules
